1-deoxy-D-xylulose 5-phosphate biosynthesis in Salinispora tropica CNB-440

Class: Metabolic intermediate biosynthesis. Proteins placed by automatic annotation (unreviewed entries).

Sub-pathway: 1-deoxy-D-xylulose 5-phosphate from D-glyceraldehyde 3-phosphate and pyruvate
Step 1 of 1: 1-deoxy-D-xylulose-5-phosphate synthase (EC 2.2.1.7). Genes: dxs (Strop_1489, A4X505)
  D-glyceraldehyde 3-phosphate + pyruvate + H(+) = 1-deoxy-D-xylulose 5-phosphate + CO2 [RHEA:12605]
